Lipids in Pseudoalteromonas piscicida DE2 B
Subsystem of EMBL GEMs Pseudoalteromonas piscicida DE2 B, a genome-scale metabolic model of Pseudoalteromonas piscicida DE2 B. It holds 4 reactions and 1 gene.
The model file names no subsystems; reactions are grouped by the subsystem or pathway that their identifiers have in BiGG, VMH, KEGG or MetaCyc, so a group may be only a fragment of its pathway.

1. Acetyl CoA C acyltransferase  decanoyl CoA, EC 2.3.1.16
   Acetyl-CoA + Decanoyl CoA <-> 3-Oxododecanoyl-CoA + CoA  (cytosol)

2. Acetyl CoA C acyltransferase  dodecanoyl CoA
   Acetyl-CoA + Dodecanoyl CoA n C120CoA <-> 3-Oxotetradecanoyl-CoA + CoA  (cytosol)

3. Acyl CoA dehydrogenase  decanoyl CoA, EC 1.1.1, 1.3.99.3
   NAD+ + Decanoyl CoA <-> Trans-Dec-2-enoyl-CoA + H+ + NADH  (cytosol)
   Genes: PPIS_RS06265 [WP_010378631_1]

4. Acyl CoA dehydrogenase  dodecanoyl CoA
   NAD+ + Dodecanoyl CoA n C120CoA <-> H+ + NADH + Trans Dodec 2 enoyl CoA  (cytosol)
   Genes: PPIS_RS06265 [WP_010378631_1]